Cell cycle organisation > DNA replication > elongation > DNA polymerase alpha complex
Helianthus annuus, MapMan bin assignment (PLAZA 5.0)

Identifier: 13.2.3.1
Parent bin: Cell cycle organisation > DNA replication > elongation
Child terms with annotated genes: Cell cycle organisation > DNA replication > elongation > DNA polymerase alpha complex > catalytic component POLA1 (1); Cell cycle organisation > DNA replication > elongation > DNA polymerase alpha complex > replication fork tethering component POLA2 (1); Cell cycle organisation > DNA replication > elongation > DNA polymerase alpha complex > primase component POLA3 (2); Cell cycle organisation > DNA replication > elongation > DNA polymerase alpha complex > primase component POLA4 (2)

Cell cycle organisation > DNA replication > elongation > DNA polymerase alpha complex > catalytic component POLA1 (1):
- HanXRQChr14g0449061

Cell cycle organisation > DNA replication > elongation > DNA polymerase alpha complex > replication fork tethering component POLA2 (1):
HanXRQChr06g0174981

Cell cycle organisation > DNA replication > elongation > DNA polymerase alpha complex > primase component POLA3 (2):
- HanXRQChr12g0354651
- HanXRQChr12g0357271

Cell cycle organisation > DNA replication > elongation > DNA polymerase alpha complex > primase component POLA4 (2):
HanXRQChr05g0138501, HanXRQChr06g0184201
